Propanoate metabolism - Paenibacillus amylolyticus
KEGG pathway pamy00640
Organism: Paenibacillus amylolyticus (Prokaryotes > Bacteria > Bacilli > Paenibacillus)
Projected from a reference pathway through KEGG orthologs, so not all of it need apply to this organism.
Class: Metabolism > Carbohydrate metabolism

Reactions:
* 3-Oxopropanoate => Acetyl-CoA. 3-Oxopropanoate + CoA + NAD+ <=> Acetyl-CoA + CO2 + NADH + H+ (R00705, EC 1.2.1.18, 1.2.1.27). Catalysed by malonate-semialdehyde dehydrogenase (acetylating) / methylmalonate-semialdehyde dehydrogenase: V6668_01510.
* 3-Oxopropanoate => Acetyl-CoA. 3-Oxopropanoate + CoA + NADP+ <=> Acetyl-CoA + CO2 + NADPH + H+ (R00706, EC 1.2.1.18). Catalysed by malonate-semialdehyde dehydrogenase (acetylating) / methylmalonate-semialdehyde dehydrogenase: V6668_01510.
* (Z)-But-2-ene-1,2,3-tricarboxylate <=> (2S,3R)-3-Hydroxybutane-1,2,3-tricarboxylate. (2S,3R)-3-Hydroxybutane-1,2,3-tricarboxylate <=> (Z)-But-2-ene-1,2,3-tricarboxylate + H2O (R04425, EC 4.2.1.99). Catalysed by aconitate hydratase A / 2-methylisocitrate dehydratase: acnA (V6668_03575).
* Propanoyl-CoA <=> Propionyladenylate. Propionyladenylate + CoA <=> AMP + Propanoyl-CoA (R00926, EC 6.2.1.1). Catalysed by acetyl-CoA synthetase: acsA (V6668_20545).
* Propionyladenylate <=> Propanoate. ATP + Propanoate <=> Diphosphate + Propionyladenylate (R01354, EC 6.2.1.1). Catalysed by acetyl-CoA synthetase: acsA.
* 2-Oxobutanoate <=> Propanoyl-CoA. 2-Oxobutanoate + CoA <=> Propanoyl-CoA + Formate (R06987, EC 2.3.1.54). Catalysed by formate C-acetyltransferase: pflB (V6668_19950).
* Thiamin diphosphate + 2-Oxobutanoate => 2-(alpha-Hydroxypropyl)thiamine diphosphate. 2-Oxobutanoate + Thiamin diphosphate <=> 2-(alpha-Hydroxypropyl)thiamine diphosphate + CO2 (R10996, EC 1.2.4.4). Catalysed by 2-oxoisovalerate dehydrogenase E1 component subunit alpha: V6668_19620; 2-oxoisovalerate dehydrogenase E1 component subunit beta: V6668_19615.
* 2-(alpha-Hydroxypropyl)thiamine diphosphate + Enzyme N6-(lipoyl)lysine <=> Enzyme N6-(S-propyldihydrolipoyl)lysine + Thiamin diphosphate (R10997, EC 1.2.4.4). Catalysed by 2-oxoisovalerate dehydrogenase E1 component subunit alpha: V6668_19620; 2-oxoisovalerate dehydrogenase E1 component subunit beta: V6668_19615.
* Acetyl-CoA => Malonyl-CoA. ATP + Acetyl-CoA + HCO3- <=> ADP + Orthophosphate + Malonyl-CoA (R00742, EC 6.4.1.2). Catalysed by acetyl-CoA carboxylase, biotin carboxylase subunit: accC (V6668_19765); acetyl-CoA carboxylase carboxyl transferase subunit beta: accD (V6668_09820).
* (S)-Methylmalonate semialdehyde => Propanoyl-CoA. (S)-Methylmalonate semialdehyde + CoA + NAD+ <=> Propanoyl-CoA + CO2 + NADH + H+ (R00935, EC 1.2.1.27). Catalysed by malonate-semialdehyde dehydrogenase (acetylating) / methylmalonate-semialdehyde dehydrogenase: V6668_01510.
* Succinate <=> Succinyl-CoA. ATP + Succinate + CoA <=> ADP + Orthophosphate + Succinyl-CoA (R00405, EC 6.2.1.5). Catalysed by succinyl-CoA synthetase alpha subunit: sucD (V6668_11350); succinyl-CoA synthetase beta subunit: sucC (V6668_11345).
* Glycerone phosphate => Methylglyoxal. Glycerone phosphate <=> Methylglyoxal + Orthophosphate (R01016, EC 4.2.3.3). Catalysed by methylglyoxal synthase: mgsA (V6668_18875).
* Hydroxyacetone => Propane-1,2-diol. Propane-1,2-diol + NAD+ <=> Hydroxyacetone + NADH + H+ (R10717, EC 1.1.1.6). Catalysed by glycerol dehydrogenase: V6668_04810.
* (S)-Lactaldehyde <=> Methylglyoxal. (S)-Lactaldehyde + NAD+ <=> Methylglyoxal + NADH + H+ (R10715, EC 1.1.1.6). Catalysed by glycerol dehydrogenase: V6668_04810.
